# Cell division > meiotic recombination > meiotic crossover > class II interference-insensitive crossover pathway > MUS81-independent pathway > meiotic crossover formation factor (FANCD2)

Organism: Zea mays
Source: MapMan bin assignment (MapMan store resource 537)

Genes assigned to this bin (1):
- LOC103648272 (Fanconi anemia group D2 protein homolog)

Identifier: 13.3.5.2.2.2
Parent bin: Cell division > meiotic recombination > meiotic crossover > class II interference-insensitive crossover pathway > MUS81-independent pathway
